Organism: Lupinus albus
Source: MapMan bin assignment (PLAZA 5.0)

Genes assigned to this bin (1):
- Lalb_Chr18g0048011

MapMan bin: Cytoskeleton organisation > microtubular network > microtubule Tubulin heterodimer formation > gamma-Tubulin Ring Complex (gamma-TuRC) > component GCP3
Identifier: 20.1.2.1.3
Parent bin: Cytoskeleton organisation > microtubular network > microtubule Tubulin heterodimer formation > gamma-Tubulin Ring Complex (gamma-TuRC)
